Organism: Cercospora zeae-maydis SCOH1-5. Proteins placed by automatic annotation (unreviewed entries).

Sub-pathway: pyridoxal 5'-phosphate from pyridoxine 5'-phosphate
Step 1 of 1: pyridoxal 5'-phosphate synthase (EC 1.4.3.5). Genes: CERZMDRAFT_91272 (A0A6A6F969)
  pyridoxine 5'-phosphate + O2 = pyridoxal 5'-phosphate + H2O2 [RHEA:15149]
  pyridoxamine 5'-phosphate + O2 + H2O = pyridoxal 5'-phosphate + H2O2 + NH4(+) [RHEA:15817]

Pathway: pyridoxal 5'-phosphate salvage (cofactor metabolism) in Cercospora zeae-maydis SCOH1-5.
